Glycerol fermentation in Gloeophyllum trabeum ATCC 11539

Class: Polyol metabolism. Proteins placed by automatic annotation (unreviewed entries).

Sub-pathway: glycerone phosphate from glycerol (oxidative route)
Step 2 of 2: glycerone kinase (EC 2.7.1.29); triokinase (EC 2.7.1.28). Genes: GLOTRDRAFT_96970 (S7PT04), GLOTRDRAFT_74971 (S7QAE7)
  dihydroxyacetone + ATP = dihydroxyacetone phosphate + ADP + H(+) [RHEA:15773]
  D-glyceraldehyde + ATP = D-glyceraldehyde 3-phosphate + ADP + H(+) [RHEA:13941]
